Organism: Ulvibacterium marinum. Proteins placed by automatic annotation (unreviewed entries).

Sub-pathway: XMP from IMP
Step 1 of 1: IMP dehydrogenase (EC 1.1.1.205). Genes: guaB (D7Z94_17220, A0A3B0C6Z0)
  IMP + NAD(+) + H2O = XMP + NADH + H(+) [RHEA:11708]

Pathway: XMP biosynthesis via de novo pathway (purine metabolism) in Ulvibacterium marinum.
